Organism: Pseudomonas brassicacearum. Proteins placed by automatic annotation (unreviewed entries).

Sub-pathway: D-ribose 5-phosphate from D-ribulose 5-phosphate (non-oxidative stage)
Step 1 of 1: ribose-5-phosphate isomerase (EC 5.3.1.6). Genes: rpiA (BK659_17175, A0A423H515), rpiA (BK660_19290, A0A423I0Q4)
  aldehydo-D-ribose 5-phosphate = D-ribulose 5-phosphate [RHEA:14657]

Sub-pathway: D-glyceraldehyde 3-phosphate and beta-D-fructose 6-phosphate from D-ribose 5-phosphate and D-xylulose 5-phosphate (non-oxidative stage)
Step 2 of 3: transaldolase (EC 2.2.1.2). Genes: tal (BK659_13735, A0A423H5K1), tal (BK660_16920, A0A423I5N8)
  D-sedoheptulose 7-phosphate + D-glyceraldehyde 3-phosphate = D-erythrose 4-phosphate + beta-D-fructose 6-phosphate [RHEA:17053]

Sub-pathway: D-ribulose 5-phosphate from D-glucose 6-phosphate (oxidative stage)
Step 1 of 3: glucose-6-phosphate dehydrogenase (NADP(+)) (EC 1.1.1.49); glucose-6-phosphate dehydrogenase [NAD(P)(+)] (EC 1.1.1.363). Genes: zwf (BK659_19385, A0A423H2U5), zwf (BK659_08845, A0A423H9V2), zwf (BK660_08065, A0A423ICJ4), zwf (BK660_00045, A0A423IF88)
  D-glucose 6-phosphate + NADP(+) = 6-phospho-D-glucono-1,5-lactone + NADPH + H(+) [RHEA:15841]
Step 2 of 3: 6-phosphogluconolactonase (EC 3.1.1.31). Genes: pgl (BK659_19390, A0A423H2L3), pgl (BK660_08060, A0A423ICX8)
  6-phospho-D-glucono-1,5-lactone + H2O = 6-phospho-D-gluconate + H(+) [RHEA:12556]

Not placed at a step:
Other members. Genes: BK659_08850 (A0A423H9X7), BK660_00040 (A0A423IF94)

Pathway: pentose phosphate pathway (carbohydrate degradation) in Pseudomonas brassicacearum.
